A KEGG organism pathway
Organism: Sporosarcina jeotgali (Prokaryotes > Bacteria > Bacilli > Sporosarcina)
The steps and any description are KEGG's general ones. This genome's genes are matched to them by orthology.
Only part of this genome's gene assignments is listed here.

[Interactions and regulation (reference wiring, genes placed by orthology)]
Orthophosphate is linked to the complex of pstA + pstC (relation type not given).
Spermidine/Putrescine is linked to PGH26_04170 [potD] (relation type not given).
Molybdate is linked to modA (relation type not given).
Betaine/Choline/L-Proline is linked to PGH26_02345 [proW] (relation type not given).
Betaine/Choline/L-Proline is linked to opuFB (relation type not given).
Oligopeptide is linked to PGH26_07145 [oppD] (relation type not given).
Adenosine/Inosine/Uridine is linked to PGH26_05220 [nupC] (relation type not given).
Zinc cation is linked to PGH26_10720 [znuA] (relation type not given).
Biotin is linked to the complex of PGH26_14630 [ecfT] + PGH26_14635 [ecfA2] (relation type not given).

[Genes]
PGH26_02345: proline/glycine betaine ABC transporter permease [K02001]
modA (PGH26_07195): molybdate transport system substrate-binding protein [K02020]
pstC (PGH26_14490): phosphate transport system permease protein [K02037]
pstA (PGH26_14495): phosphate transport system permease protein [K02038]
opuFB (PGH26_00720): osmoprotectant transport system substrate-binding protein [K05845]
ftsX (PGH26_03710): cell division transport system permease protein [K09811]
ftsE (PGH26_03705): cell division transport system ATP-binding protein [K09812]
PGH26_10720: zinc ABC transporter substrate-binding protein [K09815]
PGH26_04170: ABC transporter substrate-binding protein [K11069]
PGH26_07145: ABC transporter ATP-binding protein [K15583]
cydC (PGH26_09560): ATP-binding cassette, subfamily C, bacterial CydC [K16012]
cydD (PGH26_09565): ATP-binding cassette, subfamily C, bacterial CydD [K16013]
PGH26_14630: energy-coupling factor transporter transmembrane protein EcfT [K16785]
PGH26_14635: energy-coupling factor ABC transporter ATP-binding protein [K16787; EC 7.-.-.-]
PGH26_14320: FtsX-like permease family protein [K16918]
PGH26_01250: ABC transporter ATP-binding protein [K18887]
PGH26_05220: ABC transporter permease [K23536]

The pathway described above: ABC transporters - Sporosarcina jeotgali
KEGG pathway sjt02010
Class: Environmental Information Processing > Membrane transport
